Carbohydrate-active enzymes of one genome, by CAZy family (locus or protein name [GenBank protein]).
Glycoside Hydrolases (GH) in 32 proteins; GlycosylTransferases (GT) in 16 proteins; Polysaccharide Lyases (PL) in 3 proteins; Carbohydrate Esterases (CE) in 2 proteins; Carbohydrate-Binding Modules (CBM) in 8 proteins

GH1 (3): ABVA51_06630 [XHV57152.1]; ABVA51_07940 [XHV57405.1]; ABVA51_03155 [XHV58461.1]
GH2 (2): ABVA51_07890 [XHV57395.1]; ABVA51_07020 (UidA) [XHV57226.1]
GH3 (1): ABVA51_06985 [XHV57219.1]
GH13 (5): ABVA51_01310 (DexB) [XHV58134.1]; ABVA51_01830 [XHV58223.1]; ABVA51_10375 (TreC) [XHV57848.1]; ABVA51_09430 [XHV57675.1]; ABVA51_02975 [XHV58428.1]
GH23 (1): ABVA51_04975 [XHV58806.1]
GH25 (1): ABVA51_03325 [XHV58495.1]
GH32 (1): ABVA51_09295 [XHV57648.1]
GH35 (1): ABVA51_03625 [XHV58551.1]
GH38 (1): ABVA51_07960 [XHV57409.1]
GH73 (3): ABVA51_04295 [XHV58679.1]; ABVA51_04290 [XHV58678.1]; ABVA51_09090 [XHV57611.1]
GH77 (1): ABVA51_06490 (MalQ) [XHV57126.1]
GH84 (1): ABVA51_07945 [XHV57406.1]
GH88 (1): ABVA51_03475 [XHV58523.1]
GH92 (1): ABVA51_07930 [XHV57403.1]
GH125 (1): ABVA51_07955 [XHV57408.1]
GHnc (4): ABVA51_05070 [XHV58823.1]; ABVA51_09255 [XHV57640.1]; ABVA51_10770 [XHV57919.1]; ABVA51_01575 [XHV58184.1]
GT2 (4): ABVA51_02945 [XHV58423.1]; ABVA51_04005 [XHV58621.1]; ABVA51_03990 [XHV58618.1]; ABVA51_04015 [XHV58623.1]
GT4 (4): ABVA51_03985 (Cps2T) [XHV58617.1]; ABVA51_04030 [XHV58626.1]; ABVA51_02980 [XHV58429.1]; ABVA51_02985 [XHV58430.1]
GT5 (1): ABVA51_03830 (GlgA) [XHV58589.1]
GT28 (1): ABVA51_07535 [XHV57329.1]
GT35 (1): ABVA51_06485 (GlgP) [XHV57125.1]
GT51 (3): ABVA51_00765 (Pbp1B) [XHV58035.1]; ABVA51_10225 (Pbp2A) [XHV57821.1]; ABVA51_08570 (Pbp1A) [XHV57513.1]
GT119 (2): ABVA51_03360 [XHV58502.1]; ABVA51_03710 [XHV58566.1]
PL12 (1): ABVA51_03455 [XHV58519.1]
PLnc (1): ABVA51_08105 [XHV57437.1]
CE4 (1): ABVA51_07090 [XHV57240.1]
CE9 (1): ABVA51_08740 (NagA) [XHV57546.1]
CBM34+GH13 (1): ABVA51_06540 [XHV57136.1]
CBM41+CBM41+CBM48+GH13 (1): ABVA51_01315 [XHV58135.1]
CBM41+CBM48+GH13 (1): ABVA51_03810 (PulA) [XHV58926.1]
CBM48+GH13 (1): ABVA51_03815 (GlgB) [XHV58586.1]
CBM50 (1): ABVA51_02715 [XHV58386.1]
CBM70+PL8 (1): ABVA51_03505 [XHV58529.1]

The entry described above is Streptococcus dysgalactiae subsp. equisimilis MGCS36034.